L-methionine biosynthesis via salvage pathway in Fusarium kuroshium

Class: Amino-acid biosynthesis. Proteins placed by automatic annotation (unreviewed entries).

Sub-pathway: S-methyl-5-thio-alpha-D-ribose 1-phosphate from S-methyl-5'-thioadenosine (phosphorylase route)
Step 1 of 1: S-methyl-5'-thioadenosine phosphorylase (EC 2.4.2.28). Genes: CDV36_012252 (A0A3M2RSG5)
  S-methyl-5'-thioadenosine + phosphate = 5-(methylsulfanyl)-alpha-D-ribose 1-phosphate + adenine [RHEA:11852]

Sub-pathway: L-methionine from S-methyl-5-thio-alpha-D-ribose 1-phosphate
Step 1 of 6: S-methyl-5-thioribose-1-phosphate isomerase (EC 5.3.1.23). Genes: MRI1 (CDV36_012185, A0A3M2RSC9)
  5-(methylsulfanyl)-alpha-D-ribose 1-phosphate = 5-(methylsulfanyl)-D-ribulose 1-phosphate [RHEA:19989]
Step 2 of 6: methylthioribulose 1-phosphate dehydratase (EC 4.2.1.109). Genes: MDE1 (CDV36_007118, A0A3M2S6J3)
  5-(methylsulfanyl)-D-ribulose 1-phosphate = 5-methylsulfanyl-2,3-dioxopentyl phosphate + H2O [RHEA:15549]
Step 3 of 6: acireductone synthase (EC 3.1.3.77). Genes: UTR4 (CDV36_015753, A0A3M2R8A2)
  5-methylsulfanyl-2,3-dioxopentyl phosphate + H2O = 1,2-dihydroxy-5-(methylsulfanyl)pent-1-en-3-one + phosphate [RHEA:21700]
Step 5 of 6: acireductone dioxygenase (Fe(2+)-requiring) (EC 1.13.11.54); acireductone dioxygenase (Ni(2+)-requiring) (EC 1.13.11.53). Genes: ADI1 (CDV36_012386, A0A3M2RS16)
  1,2-dihydroxy-5-(methylsulfanyl)pent-1-en-3-one + O2 = 4-methylsulfanyl-2-oxobutanoate + formate + 2 H(+) [RHEA:24504]
  1,2-dihydroxy-5-(methylsulfanyl)pent-1-en-3-one + O2 = 3-(methylsulfanyl)propanoate + CO + formate + 2 H(+) [RHEA:14161]
